CTP biosynthesis via de novo pathway in Intrasporangium chromatireducens Q5-1

Class: Pyrimidine metabolism. Proteins placed by automatic annotation (unreviewed entries).

Sub-pathway: UDP from UMP (UMPK route)
Step 1 of 1: UMP kinase (EC 2.7.4.22). Genes: pyrH (N864_09930, W9GFG5)
  UMP + ATP = UDP + ADP [RHEA:24400]

Sub-pathway: CTP from UDP
Step 2 of 2: CTP synthase (glutamine hydrolyzing) (EC 6.3.4.2). Genes: pyrG (N864_02560, W9GNC4)
  UTP + L-glutamine + ATP + H2O = CTP + L-glutamate + ADP + phosphate + 2 H(+) [RHEA:26426]
  L-glutamine + H2O = L-glutamate + NH4(+) [RHEA:15889]
  UTP + NH4(+) + ATP = CTP + ADP + phosphate + 2 H(+) [RHEA:16597]
